Cellular respiration > oxidative phosphorylation > NADH dehydrogenase complex > non-core modules > alpha subcomplex > component NDUFA2/B8
Arabidopsis thaliana, MapMan bin assignment (MapMan store resource 532)

Identifier: 2.4.1.4.1.2
Parent bin: Cellular respiration > oxidative phosphorylation > NADH dehydrogenase complex > non-core modules > alpha subcomplex

Genes assigned to this bin (1):
- AT5G47890 (NADH-ubiquinone oxidoreductase B8 subunit)
